Organism: Gossypium hirsutum
Source: MapMan bin assignment (PLAZA 5.0)

Genes assigned to this bin (2):
- Gohir.A07G056000
- Gohir.D07G060300

MapMan bin: Coenzyme metabolism > NAD/NADP biosynthesis > de-novo pathway > quinolinate synthase
Identifier: 7.9.1.2
Parent bin: Coenzyme metabolism > NAD/NADP biosynthesis > de-novo pathway
